# Cell cycle > mitosis and meiosis > meiotic recombination > meiotic crossover > RTR Holliday junction dissolution complex

Organism: Arabidopsis thaliana
Source: MapMan bin assignment (Mercator4 X4, Ensembl Plants 39)

Cell cycle > mitosis and meiosis > meiotic recombination > meiotic crossover > RTR Holliday junction dissolution complex > RecQ4A helicase component (1):
RECQ4A

Cell cycle > mitosis and meiosis > meiotic recombination > meiotic crossover > RTR Holliday junction dissolution complex > RMI1 non-catalytic component (1):
RMI1

Cell cycle > mitosis and meiosis > meiotic recombination > meiotic crossover > RTR Holliday junction dissolution complex > RMI2 non-catalytic accessory component (1):
AT1G08390

Identifier: 13.3.6.5.3
Parent bin: Cell cycle > mitosis and meiosis > meiotic recombination > meiotic crossover
Child terms with annotated genes: Cell cycle > mitosis and meiosis > meiotic recombination > meiotic crossover > RTR Holliday junction dissolution complex > RecQ4A helicase component (1); Cell cycle > mitosis and meiosis > meiotic recombination > meiotic crossover > RTR Holliday junction dissolution complex > RMI1 non-catalytic component (1); Cell cycle > mitosis and meiosis > meiotic recombination > meiotic crossover > RTR Holliday junction dissolution complex > RMI2 non-catalytic accessory component (1)
